RNA degradation - Caulobacter vibrioides NA1000
KEGG pathway ccs03018
Organism: Caulobacter vibrioides NA1000 (Prokaryotes > Bacteria > Alphaproteobacteria > Caulobacter)
Projected from a reference pathway through KEGG orthologs, so not all of it need apply to this organism.
Class: Genetic Information Processing > Folding, sorting and degradation

Genes:
* CCNA_03553: diadenosine tetraphosphate (Ap4A) hydrolase [K08311; EC 3.6.1.-]
* CCNA_01954: ribonuclease E [K08300; EC 3.1.26.12]
* CCNA_01795: phosphopyruvate hydratase [K01689; EC 4.2.1.11]
* CCNA_00033: polyribonucleotide nucleotidyltransferase/polynucleotide adenylyltransferase [K00962; EC 2.7.7.8]
* CCNA_00878: ATP-dependent RNA helicase [K11927; EC 5.6.2.7]
* CCNA_02537: ribonuclease R [K12573; EC 3.1.13.1]
* CCNA_01546: DEAD-box RNA helicase-like protein [K05592; EC 5.6.2.7]
* CCNA_03578: ATP-dependent DNA helicase recQ [K03654; EC 5.6.2.4]
* rho (CCNA_03876): transcription termination factor rho [K03628]
* CCNA_02012: metal-dependent hydrolase [K12574; EC 3.1.-.-]
* dnaK (CCNA_00010): chaperone protein DnaK [K04043]
* CCNA_00721: chaperonin GroEL [K04077; EC 5.6.1.7]
* CCNA_01819: RNA-binding protein, Hfq family [K03666]
* ppk1 (CCNA_01782): polyphosphate kinase 1 [K00937; EC 2.7.4.1]
* ppk2 (CCNA_03529): polyphosphate kinase 2 [K22468; EC 2.7.4.34]
* CCNA_00413: poly(A) polymerase/tRNA-nucleotidyltransferase [K00970; EC 2.7.7.19]
